Galactose metabolism in Herbiconiux ginsengi

Class: Carbohydrate metabolism. Proteins placed by automatic annotation (unreviewed entries).

Member: UDP-glucose--hexose-1-phosphate uridylyltransferase (EC 2.7.7.12). Genes: SAMN05216554_4323 (A0A1H3TL38)
  alpha-D-galactose 1-phosphate + UDP-alpha-D-glucose = alpha-D-glucose 1-phosphate + UDP-alpha-D-galactose [RHEA:13989]
Member: UDP-glucose 4-epimerase (EC 5.1.3.2). Genes: SAMN05216554_3655 (A0A1H3SUX9)
  UDP-alpha-D-glucose = UDP-alpha-D-galactose [RHEA:22168]
